One subsystem of Gut microbiome atlas model msp_0819, a genome-scale metabolic model of Candidatus Gastranaerophilales bacterium HUM 2 / Candidatus Melainabacteria bacterium MEL.A1 (metagenomic species pangenome msp_0819): 16 reactions.
The model file names no subsystems; reactions are grouped by the subsystem or pathway that their identifiers have in BiGG, VMH, KEGG or MetaCyc, so a group may be only a fragment of its pathway.

reaction | equation | compartment | EC | gene rule | PMID
Hexosaminidase | H2O + Chitobiose -> 2 N-Acetyl-D-glucosamine | cytosol | 3.2.1.52 | - | -
CTP:N-acylneuraminate cytidylyltransferase | CTP + Neu5Ac -> PPi + CMP-N-acetylneuraminate | cytosol | 2.7.7.43 | - | -
D-Glucosamine 1-phosphate 1,6-phosphomutase | D-Glucosamine1-phosphate <-> D-Glucosamine phosphate | cytosol | 5.4.2.10, 5.4.2.2 | - | -
CTP:N-acylneuraminate cytidylyltransferase | CTP + NeuNGc -> PPi + CMP-NeuNGc | cytosol | 2.7.7.43 | - | -
Acetyl-CoA:D-glucosamine-1-phosphate N-acetyltransferase | Acetyl-CoA + D-Glucosamine1-phosphate -> CoA + H+ + N-Acetyl-D-glucosamine1-phosphate | cytosol | 2.3.1.157, 2.3.1.4 | - | -
UTP:N-acetyl-alpha-D-glucosamine-1-phosphate uridylyltransferase | UTP + N-Acetyl-D-glucosamine1-phosphate <-> PPi + UDP-N-acetylglucosamine | cytosol | 2.7.7.23 | - | -
UDP-N-acetyl-D-glucosamine 2-epimerase | UDP-N-acetylglucosamine <-> UDP-N-acetyl-D-mannosamine | cytosol | 5.1.3.14 | - | -
rxn01953 | H2O + UDP-N-acetyl-D-mannosamine -> UDP + N-Acetyl-D-mannosamine | cytosol | 3.1.4.-, 5.1.3.14 | - | -
Phosphoenolpyruvate:UDP-N-acetyl-D-glucosamine | UDP-N-acetylglucosamine + Phosphoenolpyruvate <-> Phosphate + H+ + UDP-N-acetylglucosamine enolpyruvate | cytosol | 2.5.1.7 | - | -
UDP-N-acetylmuramate:NADP+ oxidoreductase | NADH + H+ + UDP-N-acetylglucosamine enolpyruvate -> NAD + UDP-MurNAc | cytosol | 1.1.1.158 | - | -
UDP-N-acetylmuramate:NADP+ oxidoreductase | NADPH + H+ + UDP-N-acetylglucosamine enolpyruvate -> NADP + UDP-MurNAc | cytosol | 1.1.1.158 | - | -
rxn07473 | NAD + UDPglucuronate <-> NADH + CO2 + UDP-L-Ara4O | cytosol | 1.1.1.- | - | -
rxn07475 | 10-Formyltetrahydrofolate + UDP-L-Ara4N -> H+ + Tetrahydrofolate + UDP-L-Ara4FN | cytosol | 2.1.2.- | - | -
N-acetylmuramate 6-phosphate hydrolase | H2O + MurNAc 6-phosphate -> D-Lactate + N-Acetyl-D-glucosamine 6-phosphate | cytosol | 4.2.1.126 | - | -
N-Acetyl-D-glucosamine-6-phosphate amidohydrolase | H2O + N-Acetyl-D-glucosamine 6-phosphate -> Acetate + D-Glucosamine phosphate | cytosol | 3.5.1.25 | - | -
N-Acetyl-D-glucosamine 6-phosphate 2-epimerase | N-Acetyl-D-glucosamine 6-phosphate <-> N-Acetylmannosamine 6-phosphate | cytosol | 5.1.3.9 | - | -

Subsystem: Amino sugar and nucleotide sugar metabolism